Ethanolamine degradation in Leptospira meyeri

Class: Amine and polyamine degradation. Proteins placed by automatic annotation (unreviewed entries).

Member: ethanolamine ammonia-lyase (EC 4.3.1.7). Genes: eutB (CLV96_3527, A0A4R8MPC6), eutC (CLV96_3526, A0A4R8MQE1)
  ethanolamine = acetaldehyde + NH4(+) [RHEA:15313]
